Pathway: Aminoacyl-tRNA biosynthesis - Cyanistes caeruleus (blue tit)
KEGG pathway ccae00970
Organism: Cyanistes caeruleus (blue tit) (Eukaryotes > Animals > Birds > Passeriformes)
The steps and any description are KEGG's general ones. This genome's genes are matched to them by orthology.
Class: Genetic Information Processing > Translation

[Reactions]
  L-Tyrosine => L-Tyrosyl-tRNA(Tyr). ATP + L-Tyrosine + tRNA(Tyr) <=> AMP + Diphosphate + L-Tyrosyl-tRNA(Tyr) (R02918, EC 6.1.1.1). Catalysed by tyrosyl-tRNA synthetase: YARS2 (111936587), YARS1 (111939139).
  L-Alanine => L-Alanyl-tRNA. ATP + L-Alanine + tRNA(Ala) <=> AMP + Diphosphate + L-Alanyl-tRNA (R03038, EC 6.1.1.7). Catalysed by alanyl-tRNA synthetase: AARS2 (111945617), AARS1 (111941933).
  L-Arginine => L-Arginyl-tRNA(Arg). ATP + L-Arginine + tRNA(Arg) <=> AMP + Diphosphate + L-Arginyl-tRNA(Arg) (R03646, EC 6.1.1.19). Catalysed by arginyl-tRNA synthetase: RARS2 (111925748), RARS1 (111935739).
  L-Asparagine => L-Asparaginyl-tRNA(Asn). ATP + L-Asparagine + tRNA(Asn) <=> AMP + Diphosphate + L-Asparaginyl-tRNA(Asn) (R03648, EC 6.1.1.22). Catalysed by asparaginyl-tRNA synthetase: NARS1 (111941057), NARS2 (111925396).
  L-Asparaginyl-tRNA(Asn) => L-Aspartyl-tRNA(Asn). L-Asparaginyl-tRNA(Asn) + L-Glutamate + Orthophosphate + ADP <=> L-Aspartyl-tRNA(Asn) + L-Glutamine + ATP + H2O (R04212, EC 6.3.5.6). Catalysed by aspartyl-tRNA(Asn)/glutamyl-tRNA(Gln) amidotransferase subunit A: QRSL1 (111927116); aspartyl-tRNA(Asn)/glutamyl-tRNA(Gln) amidotransferase subunit B: GATB (111928394); aspartyl-tRNA(Asn)/glutamyl-tRNA(Gln) amidotransferase subunit C: GATC (111945130).
  L-Cysteine => L-Cysteinyl-tRNA(Cys). ATP + L-Cysteine + tRNA(Cys) <=> AMP + Diphosphate + L-Cysteinyl-tRNA(Cys) (R03650, EC 6.1.1.16). Catalysed by cysteinyl-tRNA synthetase: CARS1 (111930786), CARS2 (111922728).
  L-Glutamine => Glutaminyl-tRNA. ATP + L-Glutamine + tRNA(Gln) <=> AMP + Diphosphate + Glutaminyl-tRNA (R03652, EC 6.1.1.18). Catalysed by glutaminyl-tRNA synthetase: QARS1 (111944665).
  Glutaminyl-tRNA => L-Glutamyl-tRNA(Gln). Glutaminyl-tRNA + L-Glutamate + Orthophosphate + ADP <=> L-Glutamyl-tRNA(Gln) + L-Glutamine + ATP + H2O (R03905, EC 6.3.5.7). Catalysed by aspartyl-tRNA(Asn)/glutamyl-tRNA(Gln) amidotransferase subunit A: QRSL1; aspartyl-tRNA(Asn)/glutamyl-tRNA(Gln) amidotransferase subunit B: GATB; aspartyl-tRNA(Asn)/glutamyl-tRNA(Gln) amidotransferase subunit C: GATC.
  Glycine => Glycyl-tRNA(Gly). ATP + Glycine + tRNA(Gly) <=> AMP + Diphosphate + Glycyl-tRNA(Gly) (R03654, EC 6.1.1.14). Catalysed by glycyl-tRNA synthetase: GARS1 (111925457).
  L-Histidine => L-Histidyl-tRNA(His). ATP + L-Histidine + tRNA(His) <=> AMP + Diphosphate + L-Histidyl-tRNA(His) (R03655, EC 6.1.1.21). Catalysed by histidyl-tRNA synthetase: HARS1 (111942764), 111944412.
  L-Isoleucine => L-Isoleucyl-tRNA(Ile). ATP + L-Isoleucine + tRNA(Ile) <=> AMP + Diphosphate + L-Isoleucyl-tRNA(Ile) (R03656, EC 6.1.1.5). Catalysed by isoleucyl-tRNA synthetase: IARS1 (111935220), IARS2 (111926589).
  L-Leucine => L-Leucyl-tRNA. ATP + L-Leucine + tRNA(Leu) <=> AMP + Diphosphate + L-Leucyl-tRNA (R03657, EC 6.1.1.4). Catalysed by leucyl-tRNA synthetase: LARS1 (111935431), LARS2 (111923589).
  L-Lysine => L-Lysyl-tRNA. ATP + L-Lysine + tRNA(Lys) <=> AMP + Diphosphate + L-Lysyl-tRNA (R03658, EC 6.1.1.6). Catalysed by lysyl-tRNA synthetase, class II: KARS1 (111934371).
  L-Methionine => L-Methionyl-tRNA. ATP + L-Methionine + tRNA(Met) <=> AMP + Diphosphate + L-Methionyl-tRNA (R03659, EC 6.1.1.10). Catalysed by methionyl-tRNA synthetase: MARS2 (111929278), MARS1 (111940543).
  L-Methionyl-tRNA + 10-Formyltetrahydrofolate <=> Tetrahydrofolate + N-Formylmethionyl-tRNA (R03940, EC 2.1.2.9). Catalysed by methionyl-tRNA formyltransferase: MTFMT (111933864).
  L-Phenylalanine => L-Phenylalanyl-tRNA(Phe). ATP + L-Phenylalanine + tRNA(Phe) <=> AMP + Diphosphate + L-Phenylalanyl-tRNA(Phe) (R03660, EC 6.1.1.20). Catalysed by phenylalanyl-tRNA synthetase alpha chain: FARS2 (111924022); phenylalanyl-tRNA synthetase beta chain: FARSB (111933629).
  L-Proline => L-Prolyl-tRNA(Pro). ATP + L-Proline + tRNA(Pro) <=> AMP + Diphosphate + L-Prolyl-tRNA(Pro) (R03661, EC 6.1.1.15). Catalysed by prolyl-tRNA synthetase: PARS2 (111942731); bifunctional glutamyl/prolyl-tRNA synthetase: EPRS1 (111926217).
  L-Serine => L-Seryl-tRNA(Ser). ATP + L-Serine + tRNA(Ser) <=> AMP + Diphosphate + L-Seryl-tRNA(Ser) (R03662, EC 6.1.1.11). Catalysed by seryl-tRNA synthetase: SARS2 (111922400), SARS1 (111939725).
  L-Threonine => L-Threonyl-tRNA(Thr). ATP + L-Threonine + tRNA(Thr) <=> AMP + Diphosphate + L-Threonyl-tRNA(Thr) (R03663, EC 6.1.1.3). Catalysed by threonyl-tRNA synthetase: TARS3 (111933893), TARS1 (111941136), TARS2 (111922432).
  L-Tryptophan => L-Tryptophanyl-tRNA(Trp). ATP + L-Tryptophan + tRNA(Trp) <=> AMP + Diphosphate + L-Tryptophanyl-tRNA(Trp) (R03664, EC 6.1.1.2). Catalysed by tryptophanyl-tRNA synthetase: WARS1 (111929816), WARS2 (111938603).
  L-Aspartate => L-Aspartyl-tRNA(Asp). tRNA(Asp) + L-Aspartate + ATP <=> L-Aspartyl-tRNA(Asp) + Diphosphate + AMP (R05577, EC 6.1.1.12). Catalysed by aspartyl-tRNA synthetase: DARS2 (111932489); aspartyl-tRNA synthetase: DARS1 (111932320).
  L-Glutamate => L-Glutamyl-tRNA(Glu). tRNA(Glu) + L-Glutamate + ATP <=> L-Glutamyl-tRNA(Glu) + Diphosphate + AMP (R05578, EC 6.1.1.17). Catalysed by glutamyl-tRNA synthetase: EARS2 (111922602); bifunctional glutamyl/prolyl-tRNA synthetase: EPRS1.
  L-Serine => L-Seryl-tRNA(Sec). ATP + L-Serine + tRNA(Sec) <=> AMP + Diphosphate + L-Seryl-tRNA(Sec) (R08218, EC 6.1.1.11). Catalysed by seryl-tRNA synthetase: SARS2, SARS1.
  L-Seryl-tRNA(Sec) => O-Phosphoseryl-tRNA(Sec). L-Seryl-tRNA(Sec) + ATP <=> O-Phosphoseryl-tRNA(Sec) + ADP (R08223, EC 2.7.1.164). Catalysed by O-phosphoseryl-tRNA(Sec) kinase: PSTK (111931385).
  O-Phosphoseryl-tRNA(Sec) => L-Selenocysteinyl-tRNA(Sec). O-Phosphoseryl-tRNA(Sec) + Selenophosphoric acid + H2O <=> L-Selenocysteinyl-tRNA(Sec) + 2 Orthophosphate (R08224, EC 2.9.1.2). Catalysed by O-phospho-L-seryl-tRNASec:L-selenocysteinyl-tRNA synthase: SEPSECS (111928137).
